# Bacterial invasion of epithelial cells - Acanthisitta chloris (rifleman)
KEGG pathway achl05100
Organism: Acanthisitta chloris (rifleman) (Eukaryotes > Animals > Birds > Passeriformes)
The steps and any description are KEGG's general ones. This genome's genes are matched to them by orthology.
Class: Human Diseases > Infectious disease: bacterial

Interactions and regulation (reference wiring, genes placed by orthology):
- CTNNB1 is linked to CTNNA1/103811343 [CTNNA] and ARHGAP10 (relation type not given).
- ARHGAP10 activates 103806004 [ACTB_G1]/103806317 [ACTB_G1].
- 103800205 [CBL] ubiquitinates MET.
- MET phosphorylates GAB1.
- GAB1 activates PIK3R3 group (PIK3R3, PIK3R2, PIK3R1, PIK3CA, PIK3CB, PIK3CD) and CRK/CRKL.
- PIK3R3 group activates CDC42.
- CDC42 activates WASL.
- WASL activates ACTR2 group (ACTR2, ARPC5, ARPC4, ARPC2, 103800028 [ACTR3], 103806877 [ACTR3], 103805822 [ARPC1A_B], 103806759 [ARPC1A_B]).
- ACTR2 group activates 103806004 [ACTB_G1]/103806317 [ACTB_G1].
- SRC activates CTTN/103800127 [CTTN].
- CTTN/103800127 [CTTN] activates DNM1/103806943 [DNM1_3]/103809589 [DNM2].
- FN1 activates ITGB1.
- 103811676 [RAC1] activates WASF1/WASF2.
- WASF1/WASF2 activates ACTR2 group.
- 103798443 [BCAR1] phosphorylates PXN.
- PXN activates 103806004 [ACTB_G1]/103806317 [ACTB_G1].
- ARHGEF26 activates 103801618 [RHOG]/103809353 [RHOG].
- 103801618 [RHOG]/103809353 [RHOG] activates ELMO1/ELMO2/ELMO3.
- RHOA activates 103806004 [ACTB_G1]/103806317 [ACTB_G1].
- VCL activates 103806004 [ACTB_G1]/103806317 [ACTB_G1].

Genes:
- CTNNB1 (103807916): catenin beta-1 [K02105]
- CTNNA1 (103808016): catenin alpha-1 isoform X1 [K05691]
- 103811343: catenin alpha-2-like [K05691]
- ARHGAP10 (103802205): rho GTPase-activating protein 10 [K13736]
- MET (103812167): hepatocyte growth factor receptor [K05099; EC 2.7.10.1]
- GAB1 (103799703): GRB2-associated-binding protein 1 [K09593]
- PIK3R3 (103800635): phosphatidylinositol 3-kinase regulatory subunit gamma [K02649]
- PIK3R2 (103807634): phosphatidylinositol 3-kinase regulatory subunit beta [K02649]
- PIK3R1 (103807943): phosphatidylinositol 3-kinase regulatory subunit alpha isoform X1 [K02649]
- PIK3CA (103797203): LOW QUALITY PROTEIN: phosphatidylinositol 4,5-bisphosphate 3-kinase catalytic subunit alpha isoform [K00922; EC 2.7.1.153]
- PIK3CB (103801633): phosphatidylinositol 4,5-bisphosphate 3-kinase catalytic subunit beta isoform [K00922; EC 2.7.1.153]
- PIK3CD (103801693): phosphatidylinositol 4,5-bisphosphate 3-kinase catalytic subunit delta isoform [K00922; EC 2.7.1.153]
- CRK (103805882): adapter molecule crk [K04438]
- CRKL (103808074): crk-like protein [K04438]
- CDC42 (103804054): cell division control protein 42 homolog isoform X1 [K04393]
- 103811676: ras-related C3 botulinum toxin substrate 1-like [K04392]
- WASL (103798071): neural Wiskott-Aldrich syndrome protein [K23612]
- WASF1 (103798064): wiskott-Aldrich syndrome protein family member 1 [K05753]
- WASF2 (103806364): wiskott-Aldrich syndrome protein family member 2 [K05748]
- ACTR2 (103798415): actin-related protein 2 [K17260]
- 103800028: actin-related protein 3 [K18584]
- 103806877: actin-related protein 3B [K18584]
- 103805822: actin-related protein 2/3 complex subunit 1B [K05757]
- 103806759: actin-related protein 2/3 complex subunit 1A-like [K05757]
- ARPC2 (103803692): actin-related protein 2/3 complex subunit 2 [K05758]
- ARPC4 (103810798): LOW QUALITY PROTEIN: actin-related protein 2/3 complex subunit 4 [K05755]
- ARPC5 (103803730): actin-related protein 2/3 complex subunit 5 [K05754]
- 103806004: actin, cytoplasmic 1 isoform X1 [K05692]
- 103806317: actin, alpha skeletal muscle-like [K05692]
- SEPTIN2 (103802548): septin-2 isoform X1 [K16942]
- 103804227: septin-2 [K16942]
- SEPTIN9 (103803302): septin-9 [K16938]
- SEPTIN3 (103805051): neuronal-specific septin-3 isoform X1 [K16938]
- 103805960: septin-12-like [K16938]
- SEPTIN8 (103798864): septin-8 isoform X1 [K16939]
- SEPTIN11 (103801431): septin-11 [K16939]
- SEPTIN6 (103806136): septin-6 isoform X1 [K16939]
- 103800205: LOW QUALITY PROTEIN: E3 ubiquitin-protein ligase CBL-like [K04707; EC 2.3.2.27]
- SHC1 (103808487): SHC-transforming protein 1 isoform X1 [K06279]
- SHC3 (103808012): SHC-transforming protein 3 [K17448]
- SHC4 (103798302): SHC-transforming protein 4 [K17449]
- CD2AP (103808486): CD2-associated protein [K13738]
- DNM1 (103805097): LOW QUALITY PROTEIN: dynamin-1 [K01528; EC 3.6.5.5]
- 103806943: dynamin-3-like [K01528; EC 3.6.5.5]
- 103809589: dynamin-2 [K23484; EC 3.6.5.5]
- CLTA (103811150): clathrin light chain [K04644]
- CLTB (103801584): clathrin light chain [K04645]
- 103806514: clathrin heavy chain 2 [K04646]
- CLTC (103811936): clathrin heavy chain 1 isoform X1 [K04646]
- 103805410: caveolin-1 [K06278]
- CAV2 (103811674): caveolin-2 [K12958]
- CAV3 (103810499): caveolin-3 [K12959]
- 103800127: src substrate protein p85-like [K06106]
- CTTN (103808782): src substrate cortactin [K06106]
- SRC (103810691): proto-oncogene tyrosine-protein kinase Src isoform X1 [K05704; EC 2.7.10.2]
- 103798443: LOW QUALITY PROTEIN: breast cancer anti-estrogen resistance protein 1-like [K05726]
- PXN (103800514): paxillin [K05760]
- FN1 (103810608): fibronectin [K05717]
- ITGB1 (103802727): integrin beta-1 [K05719]
- MAD2L2 (103805121): mitotic spindle assembly checkpoint protein MAD2B [K13728]
- ARHGEF26 (103808568): rho guanine nucleotide exchange factor 26 [K13744]
- 103801618: rho-related GTP-binding protein RhoG-like [K07863]
- 103809353: rho-related GTP-binding protein RhoG [K07863]
- ELMO1 (103805165): engulfment and cell motility protein 1 [K12366]
- ELMO2 (103807745): engulfment and cell motility protein 2 [K18985]
- ELMO3 (103797922): engulfment and cell motility protein 3 [K19241]
- RHOA (103803775): transforming protein RhoA [K04513]
- VCL (103800892): vinculin [K05700]
